Shewanella_hanedai_NWS_MAG_00004_testmultiplegenomes (TheMEMOLab/SalmonMicrobialGenomeAtlas_SMGA): Starch and sucrose metabolism
Organism: Shewanella hanedai
3 reactions and 3 genes.

1. 2-Deoxy-D-glucose 6-phosphate phosphohydrolase, EC 3.1.3.68
   2-Deoxy-D-glucose 6-phosphate + H2O <-> 2-deoxy-D-glucose + H+ + phosphate  (cytosol)
   Genes: Shewanella_hanedai_NWS_MAG_00004__testmultiplegenomes.RAST.CDS.2117

2. 1,4-beta-D-Glucan glucohydrolase, EC 3.2.1.21, 3.2.1.74
   cellobiose + H2O -> 2 D-glucose  (cytosol)
   Genes: Shewanella_hanedai_NWS_MAG_00004__testmultiplegenomes.RAST.CDS.953

3. UDPglucose Pyrophosphohydrolase, EC 3.6.1.45, 3.6.1.8, 3.6.1.9
   H2O + UDPglucose -> D-Glucose 1-phosphate + 2 H+ + UMP  (cytosol)
   Genes: Shewanella_hanedai_NWS_MAG_00004__testmultiplegenomes.RAST.CDS.2204

Genes: Shewanella_hanedai_NWS_MAG_00004__testmultiplegenomes.RAST.CDS.2117, Shewanella_hanedai_NWS_MAG_00004__testmultiplegenomes.RAST.CDS.953, Shewanella_hanedai_NWS_MAG_00004__testmultiplegenomes.RAST.CDS.2204